Organism: Citrus clementina

Inferred computationally, by protein orthology, from the curated rice pathway; names of forms and residue numbers follow that pathway's proteins.

Steps:

(1) ent-isokaurene biosynthesis
Inputs: ent-copalyl diphosphate
Outputs: diphosphate + ent-isokaurene
Location: plastid stroma
Catalysed by: LOC18031903, ent-isokaurene synthase activity
Where:
  ent-copalyl diphosphate = 5beta,9alpha,10alpha-labda-8(20),13-dien-15-yl diphosphate

Members (1): LOC18031903

Name of the pathway: Oryzalide A biosynthesis
Plant Reactome R-CCL-9610720; GO: diterpene phytoalexin biosynthetic process (GO:0051502)

Parent pathway: Secondary metabolism